Organism: Trifolium pratense
Source: MapMan bin assignment (PLAZA 5.0)

Genes assigned to this bin (5):
TPR.G12764, TPR.G12958, TPR.G16547, TPR.G37530, TPR.G94

MapMan bin: Protein homeostasis > ubiquitin-proteasome system > N-degron pathways > Pro/N-degron pathway > GID ubiquitination complex > ubiquitin-conjugating component GID3
Identifier: 19.2.1.3.1.3
Parent bin: Protein homeostasis > ubiquitin-proteasome system > N-degron pathways > Pro/N-degron pathway > GID ubiquitination complex
